Organism: Gordonia namibiensis NBRC 108229. Proteins placed by automatic annotation (unreviewed entries).

Member: phosphoenolpyruvate carboxykinase (GTP) (EC 4.1.1.32). Genes: pckG (GONAM_58_00070, K6WTB8)
  oxaloacetate + GTP = phosphoenolpyruvate + GDP + CO2 [RHEA:10388]
Member: fructose-bisphosphatase (EC 3.1.3.11). Genes: fbp (GONAM_10_02580, K6X602)
  beta-D-fructose 1,6-bisphosphate + H2O = beta-D-fructose 6-phosphate + phosphate [RHEA:11064]
Member: pyruvate, water dikinase (EC 2.7.9.2). Genes: ppsA (GONAM_06_00050, K6WHV3)
  pyruvate + ATP + H2O = phosphoenolpyruvate + AMP + phosphate + 2 H(+) [RHEA:11364]
Member: glucose-6-phosphate isomerase (EC 5.3.1.9). Genes: pgi (GONAM_30_00530, K6VZE8)
  alpha-D-glucose 6-phosphate = beta-D-fructose 6-phosphate [RHEA:11816]
Member: triose-phosphate isomerase (EC 5.3.1.1). Genes: tpiA (GONAM_12_00380, K6VV15)
  D-glyceraldehyde 3-phosphate = dihydroxyacetone phosphate [RHEA:18585]

Pathway: gluconeogenesis (carbohydrate biosynthesis) in Gordonia namibiensis NBRC 108229.
